A KEGG organism pathway
Organism: Mycobacterium shinjukuense (Prokaryotes > Bacteria > Actinomycetota > Mycobacterium)
Genes are placed on KEGG's reference pathway by orthology. The organism may not use every step.

[Genes]
rne (MSHI_07700): ribonuclease E [K08300; EC 3.1.26.12]
eno (MSHI_02240): enolase [K01689; EC 4.2.1.11]
pnp (MSHI_21390): polyribonucleotide nucleotidyltransferase [K00962; EC 2.7.7.8]
rho (MSHI_05220): transcription termination factor Rho [K03628]
rnj (MSHI_21040): ribonuclease J [K12574; EC 3.1.-.-]
dnaK (MSHI_31260): chaperone protein DnaK [K04043]
groEL1 (MSHI_26510): 60 kDa chaperonin 1 [K04077; EC 5.6.1.7]
groL2 (MSHI_29990): 60 kDa chaperonin 2 [K04077; EC 5.6.1.7]
ppk (MSHI_06940): polyphosphate kinase [K00937; EC 2.7.4.1]
ppk2 (MSHI_24630): polyphosphate kinase [K22468; EC 2.7.4.34]
pcnA (MSHI_35120): CCA tRNA nucleotidyltransferase [K00974; EC 2.7.7.72, 3.1.3.-, 3.1.4.-]

The pathway described above: RNA degradation - Mycobacterium shinjukuense
KEGG pathway mshj03018
Class: Genetic Information Processing > Folding, sorting and degradation
